Organism: Nibribacter ruber. Proteins placed by automatic annotation (unreviewed entries).

Member: acyl phosphate:glycerol-3-phosphate acyltransferase (EC 2.3.1.275). Genes: plsY (GU926_10000, A0A6P1NZ59)
  an acyl phosphate + sn-glycerol 3-phosphate = a 1-acyl-sn-glycero-3-phosphate + phosphate [RHEA:34075]
Member: phosphate acyltransferase (EC 2.3.1.274). Genes: plsX (GU926_00785, A0A6P1NW96)
  a fatty acyl-[ACP] + phosphate = an acyl phosphate + holo-[ACP] [RHEA:42292]

Pathway: phospholipid metabolism (lipid metabolism) in Nibribacter ruber.
